Fatty acid degradation - Pseudomonas tussilaginis
KEGG pathway ptus00071
Organism: Pseudomonas tussilaginis (Prokaryotes > Bacteria > other Gammaproteobacteria > Pseudomonas)
The steps and any description are KEGG's general ones. This genome's genes are matched to them by orthology.
Only part of this genome's gene assignments is listed here.
Class: Metabolism > Lipid metabolism

## beta-Oxidation (module M00087, complete in this genome)
Step 1: Palmitoyl-CoA => trans-Hexadec-2-enoyl-CoA. Reaction R01279.
Step 2: trans-Hexadec-2-enoyl-CoA <=> (S)-3-Hydroxyhexadecanoyl-CoA. (S)-3-Hydroxyhexadecanoyl-CoA <=> trans-Hexadec-2-enoyl-CoA + H2O (R04738, EC 4.2.1.17). Catalysed by 3-hydroxyacyl-CoA dehydrogenase / enoyl-CoA hydratase / 3-hydroxybutyryl-CoA epimerase / enoyl-CoA isomerase: fadB (QC631_007560).
Step 3: (S)-3-Hydroxyhexadecanoyl-CoA <=> 3-Oxopalmitoyl-CoA. (S)-3-Hydroxyhexadecanoyl-CoA + NAD+ <=> 3-Oxopalmitoyl-CoA + NADH + H+ (R04737, EC 1.1.1.35). Catalysed by 3-hydroxyacyl-CoA dehydrogenase / enoyl-CoA hydratase / 3-hydroxybutyryl-CoA epimerase / enoyl-CoA isomerase: fadB.
Step 4: 3-Oxopalmitoyl-CoA <=> Tetradecanoyl-CoA + Acetyl-CoA. Tetradecanoyl-CoA + Acetyl-CoA <=> CoA + 3-Oxopalmitoyl-CoA (R03991, EC 2.3.1.16). Catalysed by acetyl-CoA acyltransferase: fadA (QC631_007565).
Step 5: Tetradecanoyl-CoA => trans-Tetradec-2-enoyl-CoA. Reaction R03990.
Step 6: trans-Tetradec-2-enoyl-CoA <=> (S)-3-Hydroxytetradecanoyl-CoA. (S)-3-Hydroxytetradecanoyl-CoA <=> trans-Tetradec-2-enoyl-CoA + H2O (R04740, EC 4.2.1.17). Catalysed by 3-hydroxyacyl-CoA dehydrogenase / enoyl-CoA hydratase / 3-hydroxybutyryl-CoA epimerase / enoyl-CoA isomerase: fadB.
Step 7: (S)-3-Hydroxytetradecanoyl-CoA <=> 3-Oxotetradecanoyl-CoA. (S)-3-Hydroxytetradecanoyl-CoA + NAD+ <=> 3-Oxotetradecanoyl-CoA + NADH (R04739, EC 1.1.1.35). Catalysed by 3-hydroxyacyl-CoA dehydrogenase / enoyl-CoA hydratase / 3-hydroxybutyryl-CoA epimerase / enoyl-CoA isomerase: fadB.
Step 8: 3-Oxotetradecanoyl-CoA <=> Lauroyl-CoA + Acetyl-CoA. Lauroyl-CoA + Acetyl-CoA <=> CoA + 3-Oxotetradecanoyl-CoA (R03858, EC 2.3.1.16). Catalysed by acetyl-CoA acyltransferase: fadA.
Step 9: Lauroyl-CoA => 2-trans-Dodecenoyl-CoA. Reaction R03857.
Step 10: 2-trans-Dodecenoyl-CoA <=> (S)-3-Hydroxydodecanoyl-CoA. (S)-3-Hydroxydodecanoyl-CoA <=> 2-trans-Dodecenoyl-CoA + H2O (R04170, EC 4.2.1.17). Catalysed by 3-hydroxyacyl-CoA dehydrogenase / enoyl-CoA hydratase / 3-hydroxybutyryl-CoA epimerase / enoyl-CoA isomerase: fadB.
Step 11: (S)-3-Hydroxydodecanoyl-CoA <=> 3-Oxododecanoyl-CoA. (S)-3-Hydroxydodecanoyl-CoA + NAD+ <=> 3-Oxododecanoyl-CoA + NADH + H+ (R04741, EC 1.1.1.35). Catalysed by 3-hydroxyacyl-CoA dehydrogenase / enoyl-CoA hydratase / 3-hydroxybutyryl-CoA epimerase / enoyl-CoA isomerase: fadB.
Step 12: 3-Oxododecanoyl-CoA <=> Decanoyl-CoA + Acetyl-CoA. Decanoyl-CoA + Acetyl-CoA <=> CoA + 3-Oxododecanoyl-CoA (R04742, EC 2.3.1.16). Catalysed by acetyl-CoA acyltransferase: fadA.
Step 13: Decanoyl-CoA => trans-Dec-2-enoyl-CoA. Reaction R04754.
Step 14: trans-Dec-2-enoyl-CoA <=> (S)-Hydroxydecanoyl-CoA. (S)-Hydroxydecanoyl-CoA <=> trans-Dec-2-enoyl-CoA + H2O (R04744, EC 4.2.1.17). Catalysed by 3-hydroxyacyl-CoA dehydrogenase / enoyl-CoA hydratase / 3-hydroxybutyryl-CoA epimerase / enoyl-CoA isomerase: fadB.
Step 15: (S)-Hydroxydecanoyl-CoA <=> 3-Oxodecanoyl-CoA. Reaction R04743.
Step 16: 3-Oxodecanoyl-CoA <=> Octanoyl-CoA + Acetyl-CoA. Octanoyl-CoA + Acetyl-CoA <=> CoA + 3-Oxodecanoyl-CoA (R03778, EC 2.3.1.16). Catalysed by acetyl-CoA acyltransferase: fadA.
Step 17: Octanoyl-CoA => trans-Oct-2-enoyl-CoA. Reaction R03777.
Step 18: trans-Oct-2-enoyl-CoA <=> (S)-3-Hydroxyoctanoyl-CoA. (S)-3-Hydroxyoctanoyl-CoA <=> trans-Oct-2-enoyl-CoA + H2O (R04746, EC 4.2.1.17). Catalysed by 3-hydroxyacyl-CoA dehydrogenase / enoyl-CoA hydratase / 3-hydroxybutyryl-CoA epimerase / enoyl-CoA isomerase: fadB.
Step 19: (S)-3-Hydroxyoctanoyl-CoA <=> 3-Oxooctanoyl-CoA. (S)-3-Hydroxyoctanoyl-CoA + NAD+ <=> 3-Oxooctanoyl-CoA + NADH + H+ (R04745, EC 1.1.1.35). Catalysed by 3-hydroxyacyl-CoA dehydrogenase / enoyl-CoA hydratase / 3-hydroxybutyryl-CoA epimerase / enoyl-CoA isomerase: fadB.
Step 20: 3-Oxooctanoyl-CoA <=> Hexanoyl-CoA + Acetyl-CoA. Hexanoyl-CoA + Acetyl-CoA <=> CoA + 3-Oxooctanoyl-CoA (R04747, EC 2.3.1.16). Catalysed by acetyl-CoA acyltransferase: fadA.
Step 21: Hexanoyl-CoA => trans-Hex-2-enoyl-CoA. Hexanoyl-CoA + FAD <=> trans-Hex-2-enoyl-CoA + FADH2 (R04751, EC 1.3.8.1). Catalysed by butyryl-CoA dehydrogenase: QC631_016400.
Step 22: trans-Hex-2-enoyl-CoA <=> (S)-Hydroxyhexanoyl-CoA. (S)-Hydroxyhexanoyl-CoA <=> trans-Hex-2-enoyl-CoA + H2O (R04749, EC 4.2.1.17). Catalysed by 3-hydroxyacyl-CoA dehydrogenase / enoyl-CoA hydratase / 3-hydroxybutyryl-CoA epimerase / enoyl-CoA isomerase: fadB.
Step 23: (S)-Hydroxyhexanoyl-CoA <=> 3-Oxohexanoyl-CoA. (S)-Hydroxyhexanoyl-CoA + NAD+ <=> 3-Oxohexanoyl-CoA + NADH + H+ (R04748, EC 1.1.1.35). Catalysed by 3-hydroxyacyl-CoA dehydrogenase / enoyl-CoA hydratase / 3-hydroxybutyryl-CoA epimerase / enoyl-CoA isomerase: fadB.
Step 24: 3-Oxohexanoyl-CoA <=> Butanoyl-CoA + Acetyl-CoA. Acetyl-CoA + Butanoyl-CoA <=> CoA + 3-Oxohexanoyl-CoA (R01177, EC 2.3.1.16). Catalysed by acetyl-CoA acyltransferase: fadA.
Step 25: Butanoyl-CoA => Crotonoyl-CoA. Butanoyl-CoA + FAD <=> FADH2 + Crotonoyl-CoA (R01175, EC 1.3.8.1). Catalysed by butyryl-CoA dehydrogenase: QC631_016400.
Step 26: Crotonoyl-CoA <=> (S)-3-Hydroxybutanoyl-CoA. (S)-3-Hydroxybutanoyl-CoA <=> Crotonoyl-CoA + H2O (R03026, EC 4.2.1.17). Catalysed by 3-hydroxyacyl-CoA dehydrogenase / enoyl-CoA hydratase / 3-hydroxybutyryl-CoA epimerase / enoyl-CoA isomerase: fadB.
Step 27: (S)-3-Hydroxybutanoyl-CoA <=> Acetoacetyl-CoA. (S)-3-Hydroxybutanoyl-CoA + NAD+ <=> Acetoacetyl-CoA + NADH + H+ (R01975, EC 1.1.1.35). Catalysed by 3-hydroxyacyl-CoA dehydrogenase / enoyl-CoA hydratase / 3-hydroxybutyryl-CoA epimerase / enoyl-CoA isomerase: fadB.
Step 28: Acetoacetyl-CoA <=> Acetyl-CoA. 2 Acetyl-CoA <=> CoA + Acetoacetyl-CoA (R00238, EC 2.3.1.16). Catalysed by acetyl-CoA acyltransferase: fadA.

## Further reactions
  Hexadecanoic acid <=> Palmitoyl-CoA. ATP + Hexadecanoic acid + CoA <=> AMP + Palmitoyl-CoA + Diphosphate (R01280, EC 6.2.1.3). Catalysed by long-chain-fatty-acid---CoA ligase: fadD1 (QC631_018615), fadD2 (QC631_018620).
  (S)-3-Hydroxybutanoyl-CoA <=> (R)-3-Hydroxybutanoyl-CoA (R03276, EC 5.1.2.3). Catalysed by 3-hydroxyacyl-CoA dehydrogenase / enoyl-CoA hydratase / 3-hydroxybutyryl-CoA epimerase / enoyl-CoA isomerase: fadB.
  cis,cis-3,6-Dodecadienoyl-CoA <=> trans,cis-Lauro-2,6-dienoyl-CoA (R04756, EC 5.3.3.8). Catalysed by 3-hydroxyacyl-CoA dehydrogenase / enoyl-CoA hydratase / 3-hydroxybutyryl-CoA epimerase / enoyl-CoA isomerase: fadB.

## Modules complete in this genome
  beta-Oxidation, acyl-CoA synthesis (M00086)
  beta-Oxidation (M00087)
